A KEGG organism pathway
Organism: Gordonia terrae (Prokaryotes > Bacteria > Actinomycetota > Gordonia)
The steps and any description are KEGG's general ones. This genome's genes are matched to them by orthology.

[Interactions and regulation (reference wiring, genes placed by orthology)]
- BCM27_10040 [MMAB] activates Cob(II)alamin by binding.
- Cobamide coenzyme activates BCM27_12445 [MUT]/BCM27_12450 [MUT].
- Cobamide coenzyme binds BCM27_12455 [MMAA].
- BCM27_12455 [MMAA] binds BCM27_12445 [MUT]/BCM27_12450 [MUT].

[Genes]
- BCM27_10040: ATP:cob(I)alamin adenosyltransferase [K00798; EC 2.5.1.17]
- BCM27_12455: ATPase/protein kinase [K07588; EC 3.6.5.-]
- BCM27_12445: methylmalonyl-CoA mutase [K01847; EC 5.4.99.2]
- BCM27_12450: methylmalonyl-CoA mutase [K01847; EC 5.4.99.2]
- BCM27_12545: methionine synthase [K00548; EC 2.1.1.13]

The pathway described above: Cobalamin transport and metabolism - Gordonia terrae
KEGG pathway gta04980
Class: Organismal Systems > Digestive system
